Organism: Aequorivita lipolytica. Proteins placed by automatic annotation (unreviewed entries).

Sub-pathway: CTP from cytidine
Step 1 of 3: uridine/cytidine kinase (EC 2.7.1.48). Genes: ESV24_13945 (A0A5C6YLB3)
  uridine + ATP = UMP + ADP + H(+) [RHEA:16825]
  cytidine + ATP = CMP + ADP + H(+) [RHEA:24674]

Pathway: CTP biosynthesis via salvage pathway (pyrimidine metabolism) in Aequorivita lipolytica.
